Pathway: ATP-dependent chromatin remodeling - Plasmodium reichenowi
KEGG pathway prei03082
Organism: Plasmodium reichenowi (Eukaryotes > Protists > Alveolates > Apicomplexans)
Projected from a reference pathway through KEGG orthologs, so not all of it need apply to this organism.
Class: Genetic Information Processing > Chromosome

[Genes]
  PRSY57_0108500: chromatin assembly factor 1 protein WD40 domain, putative [K10752]
  PRSY57_1432600: chromatin assembly factor 1 P55 subunit, putative [K10752]
  PRSY57_1328300: chromatin assembly factor 1 subunit, putative [K10752]
  PRSY57_0923700: histone deacetylase, putative [K06067; EC 3.5.1.98]
  PRSY57_0214900: DEAD/DEAH box helicase, putative [K11647; EC 5.6.2.-]
  PRSY57_1422100: actin-related protein, putative [K11340]
  PRSY57_1115500: deubiquinating/deneddylating enzyme [K05610; EC 3.4.19.12]
  PRSY57_0809000: RuvB-like helicase 1, putative [K04499; EC 5.6.2.4]
  PRSY57_1104500: RuvB-like helicase 2, putative [K04499; EC 5.6.2.4]
  PRSY57_0021100: RuvB-like helicase 3, putative [K11338; EC 5.6.2.3]
  PRSY57_0627000: hypothetical protein [K11324]
  PRSY57_0320200: histone H2A variant, putative [K11251]
  PRSY57_0616200: histone H2A [K11251]
  PRSY57_1415200: zinc finger protein, putative [K11663]
  PRSY57_0808800: histone acetyltransferase subunit NuA4, putative [K11344]
